A KEGG organism pathway
Organism: Wigglesworthia glossinidia endosymbiont of Glossina morsitans morsitan (Prokaryotes > Bacteria > Enterobacteria > Wigglesworthia)
Projected from a reference pathway through KEGG orthologs, so not all of it need apply to this organism.

Genes:
- holE (WIGMOR_0570): DNA polymerase III, theta subunit [K02345; EC 2.7.7.7]
- dnaQ (WIGMOR_0073): DNA polymerase III epsilon subunit [K02342; EC 2.7.7.7]
- dnaE (WIGMOR_0387): DNA polymerase III alpha subunit [K02337; EC 2.7.7.7]
- WIGMOR_0226: DNA polymerase III gamma and tau subunits [K02343; EC 2.7.7.7]
- WIGMOR_0101: DNA polymerase III delta prime subunit [K02341; EC 2.7.7.7]
- WIGMOR_0613: DNA polymerase III delta subunit [K02340; EC 2.7.7.7]
- dnaN (WIGMOR_0017): DNA polymerase III, beta subunit [K02338; EC 2.7.7.7]
- dnaB (WIGMOR_0258): replicative DNA helicase [K02314; EC 5.6.2.3]
- dnaG (WIGMOR_0288): DNA primase [K02316; EC 2.7.7.101]
- ssb (WIGMOR_0257): ssDNA-binding protein [K03111]
- rnhA (WIGMOR_0072): ribonuclease HI [K03469; EC 3.1.26.4]
- ligA (WIGMOR_0326): DNA ligase, NAD(+)-dependent [K01972; EC 6.5.1.2]

The pathway described above: DNA replication - Wigglesworthia glossinidia endosymbiont of Glossina morsitans morsitan
KEGG pathway wgl03030
Class: Genetic Information Processing > Replication and repair

A complex network of interacting proteins and enzymes is required for DNA replication. Generally, DNA replication follows a multistep enzymatic pathway. At the DNA replication fork, a DNA helicase (DnaB or MCM complex) precedes the DNA synthetic machinery and unwinds the duplex parental DNA in cooperation with the SSB or RPA. On the leading strand, replication occurs continuously in a 5 to 3 direction, whereas on the lagging strand, DNA replication occurs discontinuously by synthesis and joining of short Okazaki fragments. In prokaryotes, the leading strand replication apparatus consists of a DNA polymerase (pol III core), a sliding clamp (beta), and a clamp loader (gamma delta complex). The DNA primase (DnaG) is needed to form RNA primers. Normally, during replication of the lagging-strand DNA template, an RNA primer is removed either by an RNase H or by the 5 to 3 exonuclease activity of DNA pol I, and the DNA ligase joins the Okazaki fragments. In eukaryotes, three DNA polymerases (alpha, delta, and epsilon) have been identified. DNA primase forms a permanent complex with DNA polymerase alpha. PCNA and RFC function as a clamp and a clamp loader. FEN 1 and RNase H1 remove the RNA from the Okazaki fragments and DNA ligase I joins the DNA.
